L-valine biosynthesis in Planococcus versutus

Class: Amino-acid biosynthesis. Proteins placed by automatic annotation (unreviewed entries).

Sub-pathway: L-valine from pyruvate
Step 1 of 4: acetolactate synthase (EC 2.2.1.6). Genes: I858_007235 (A0A1B1S0U2), I858_007240 (A0A1B1S0V3)
  2 pyruvate + H(+) = (2S)-2-acetolactate + CO2 [RHEA:25249]
Step 2 of 4: ketol-acid reductoisomerase (NADP(+)) (EC 1.1.1.86); ketol-acid reductoisomerase [NAD(P)(+)] (EC 1.1.1.383). Genes: ilvC (I858_007230, A0A1B1S0U0)
  (2R)-2,3-dihydroxy-3-methylbutanoate + NADP(+) = (2S)-2-acetolactate + NADPH + H(+) [RHEA:22068]
  (2R,3R)-2,3-dihydroxy-3-methylpentanoate + NADP(+) = (S)-2-ethyl-2-hydroxy-3-oxobutanoate + NADPH + H(+) [RHEA:13493]
Step 3 of 4: dihydroxy-acid dehydratase (EC 4.2.1.9). Genes: ilvD (I858_003560, A0A1B1RYV5)
  (2R,3R)-2,3-dihydroxy-3-methylpentanoate = (S)-3-methyl-2-oxopentanoate + H2O [RHEA:27694]
  (2R)-2,3-dihydroxy-3-methylbutanoate = 3-methyl-2-oxobutanoate + H2O [RHEA:24809]
Step 4 of 4: branched-chain-amino-acid transaminase (EC 2.6.1.42). Genes: ilvE (I858_007245, A0A1B1S0U4)
  L-leucine + 2-oxoglutarate = 4-methyl-2-oxopentanoate + L-glutamate [RHEA:18321]
  L-isoleucine + 2-oxoglutarate = (S)-3-methyl-2-oxopentanoate + L-glutamate [RHEA:24801]
  L-valine + 2-oxoglutarate = 3-methyl-2-oxobutanoate + L-glutamate [RHEA:24813]
Step 4 of 4: branched-chain-amino-acid transaminase (EC 2.6.1.42). Genes: I858_008110 (A0A1B1S181)
  L-isoleucine + 2-oxoglutarate = (S)-3-methyl-2-oxopentanoate + L-glutamate [RHEA:24801]
  L-leucine + 2-oxoglutarate = 4-methyl-2-oxopentanoate + L-glutamate [RHEA:18321]
  L-valine + 2-oxoglutarate = 3-methyl-2-oxobutanoate + L-glutamate [RHEA:24813]
